Tricarboxylic acid cycle in Aspergillus tanneri

Class: Carbohydrate metabolism. Proteins placed by automatic annotation (unreviewed entries).

Sub-pathway: succinate from succinyl-CoA (ligase route)
Step 1 of 1: succinate--CoA ligase (ADP-forming) (EC 6.2.1.5). Genes: EYZ11_004762 (A0A4S3JK90)
  succinate + ATP + CoA = succinyl-CoA + ADP + phosphate [RHEA:17661]

Sub-pathway: fumarate from succinate (eukaryal route)
Step 1 of 1: succinate dehydrogenase (EC 1.3.5.1). Genes: EYZ11_012483 (A0A4S3J048), EYZ11_002050 (A0A4S3JS55)
  a quinone + succinate = fumarate + a quinol [RHEA:40523]

Not placed at a step:
Other members. Genes: EYZ11_006366 (A0A4S3JI45)
